A KEGG organism pathway
Organism: Glaciimonas sp. PAMC28666 (Prokaryotes > Bacteria > Betaproteobacteria > Glaciimonas)
The steps and any description are KEGG's general ones. This genome's genes are matched to them by orthology.

## Reactions
- Geranylgeranyl diphosphate => Prephytoene diphosphate. 2 Geranylgeranyl diphosphate <=> Diphosphate + Prephytoene diphosphate (R02065, EC 2.5.1.32). Catalysed by 15-cis-phytoene synthase: hpnD (JQN73_00845).
- Prephytoene diphosphate => 15-cis-Phytoene. Prephytoene diphosphate <=> Diphosphate + 15-cis-Phytoene (R04218, EC 2.5.1.32). Catalysed by 15-cis-phytoene synthase: hpnD.
- trans,trans-Farnesyl diphosphate => Presqualene diphosphate. 2 trans,trans-Farnesyl diphosphate <=> Diphosphate + Presqualene diphosphate (R00702, EC 2.5.1.96). Catalysed by 4,4'-diapophytoene synthase: JQN73_08475.
- Presqualene diphosphate => 4,4'-Diapophytoene. Presqualene diphosphate <=> 4,4'-Diapophytoene + Diphosphate (R09793, EC 2.5.1.96). Catalysed by 4,4'-diapophytoene synthase: JQN73_08475.
- Prephytoene diphosphate => 15-cis-Phytoene. Prephytoene diphosphate <=> all-trans-Phytoene + Diphosphate (R07270, EC 2.5.1.32). Catalysed by 15-cis-phytoene synthase: hpnD.

This pathway is Carotenoid biosynthesis - Glaciimonas sp. PAMC28666.
KEGG pathway glc00906
Class: Metabolism > Metabolism of terpenoids and polyketides
